# Lysosome - Australozyma saopauloensis
KEGG pathway asau04142
Organism: Australozyma saopauloensis (Eukaryotes > Fungi > Ascomycetes > Pichiomycetes)
Genes are placed on KEGG's reference pathway by orthology. The organism may not use every step.
Class: Cellular Processes > Transport and catabolism

Genes
- FAB1 (88171699): 1-phosphatidylinositol-3-phosphate 5-kinase [K00921; EC 2.7.1.150]
- PUMCH_003254 (88174318): lysosomal acid lipase/cholesteryl ester hydrolase [K01052; EC 3.1.1.13]
- PUMCH_000966 (88172034): palmitoyl-protein thioesterase [K01074; EC 3.1.2.22]
- TFP1 (88171345): V-type H+-transporting ATPase subunit A [K02145; EC 7.1.2.2]
- PUMCH_003985 (88175048): V-type H+-transporting ATPase subunit d [K02146]
- VMA2 (88171409): V-type H+-transporting ATPase subunit B [K02147]
- VMA5 (88173059): V-type H+-transporting ATPase subunit C [K02148]
- VMA8 (88171965): V-type H+-transporting ATPase subunit D [K02149]
- VMA4 (88174896): V-type H+-transporting ATPase subunit E [K02150]
- VMA7 (88174583): V-type H+-transporting ATPase subunit F [K02151]
- STV1 (88171430): V-type H+-transporting ATPase subunit a [K02154]
- VMA11 (88171853): V-type H+-transporting ATPase 16kDa proteolipid subunit [K02155]
- PUMCH_004068 (88175130): V-type H+-transporting ATPase 21kDa proteolipid subunit [K03661]
- CHC1 (88171554): clathrin heavy chain [K04646]
- TOR1 (88173975): serine/threonine-protein kinase mTOR [K07203; EC 2.7.11.1]
- KOG1 (88173815): regulatory associated protein of mTOR [K07204]
- YPT7 (88172204): Ras-related protein Rab-7A [K07897; EC 3.6.5.2]
- YPT72 (88173948): Ras-related protein Rab-7A [K07897; EC 3.6.5.2]
- PUMCH_004317 (88175378): target of rapamycin complex subunit LST8 [K08266]
- PUMCH_000614 (88171683): vesicle-associated membrane protein 7 [K08515]
- PUMCH_003143 (88174207): cation-dependent mannose-6-phosphate receptor [K10089]
- PUMCH_002081 (88173146): telomere length regulation protein [K11137]
- PUMCH_000959 (88172027): AP-2 complex subunit alpha [K11824]
- PUMCH_000034 (88171103): AP-2 complex subunit beta-1 [K11825]
- APM4 (88173195): AP-2 complex subunit mu-1 [K11826]
- PUMCH_002041 (88173106): AP-2 complex subunit sigma-1 [K11827]
- PUMCH_000766 (88171834): battenin [K12389]
- APL4 (88175196): AP-1 complex subunit gamma-1 [K12391]
- APL2 (88173717): AP-1 complex subunit beta-1 [K12392]
- APM1 (88172604): AP-1 complex subunit mu [K12393]
- PUMCH_004346 (88175407): AP-1 complex subunit sigma 1/2 [K12394]
- APL5 (88172142): AP-3 complex subunit delta [K12396]
- PUMCH_004756 (88175816): AP-3 complex subunit beta [K12397]
- APS3 (88175502): AP-3 complex subunit sigma [K12399]
- GGA2 (88173483): ADP-ribosylation factor-binding protein GGA [K12404]
- PRC3 (88172003): cathepsin A (carboxypeptidase C) [K13289; EC 3.4.16.5]
- CPY1 (88172493): cathepsin A (carboxypeptidase C) [K13289; EC 3.4.16.5]
- AVT4 (88173103): solute carrier family 36 (proton-coupled amino acid transporter) [K14209]
- PUMCH_003491 (88174555): solute carrier family 36 (proton-coupled amino acid transporter) [K14209]
- PUMCH_003674 (88174737): solute carrier family 29 (equilibrative nucleoside transporter), member 1/2/3 [K15014]
- GTR1 (88173953): Ras-related GTP-binding protein A/B [K16185]
- PUMCH_004818 (88175878): Ras-related GTP-binding protein C/D [K16186]
- PEP8 (88173102): vacuolar protein sorting-associated protein 26A/B [K18466]
- PUMCH_000044 (88171113): vacuolar protein sorting-associated protein 29 [K18467]
- VPS35 (88174111): vacuolar protein sorting-associated protein 35 [K18468]
- VPS13 (88171733): vacuolar protein sorting-associated protein 13A/C [K19525]
- VPS11 (88174408): vacuolar protein sorting-associated protein 11 [K20179]
- VPS16 (88174620): vacuolar protein sorting-associated protein 16 [K20180]
- PUMCH_001321 (88172387): vacuolar protein sorting-associated protein 18 [K20181]
- VPS33 (88171590): vacuolar protein sorting-associated protein 33A [K20182]
- PUMCH_000891 (88171959): Vam6/Vps39-like protein vacuolar protein sorting-associated protein 39 [K20183]
- VPS41 (88172313): vacuolar protein sorting-associated protein 41 [K20184]
- PUMCH_003335 (88174399): TELO2-interacting protein 1 [K20403]
- PUMCH_002263 (88173328): oxysterol-binding protein 1 [K20456]
- OSH3 (88176246): oxysterol-binding protein-related protein 3/6/7 [K20463]
- PUMCH_003589 (88174652): phosphatidylinositol 3,5-bisphosphate 5-phosphatase [K22913; EC 3.1.3.-]
- PUMCH_000563 (88171632): rabconnectin-3a [K24155]
